PlantSEED subsystem: Core tetrapyrrole biosynthesis

Organism: Solanum lycopersicum. PlantSEED functional roles with their genes and reactions; genes were assigned by protein similarity to curated Arabidopsis enzymes.

Porphobilinogen synthase (EC 4.2.1.24)
  genes: LOC101246744 (Solyc08g069030.2.1)
  2 5-Aminolevulinate => 2 H2O + H+ + Porphobilinogen
Porphobilinogen deaminase (EC 2.5.1.61)
  genes: LOC101257684 (Solyc07g066470.2.1)
  H2O + 4 Porphobilinogen => 4 NH3 + Hydroxymethylbilane
Uroporphyrinogen-III synthase (EC 4.2.1.75)
  genes: LOC101262008 (Solyc04g079320.2.1)
  Hydroxymethylbilane <=> H2O + UroporphyrinogenIII
Glutamate-1-semialdehyde aminotransferase (EC 5.4.3.8)
  genes: GSA-AT (Solyc04g009200.2.1)
  5-Aminolevulinate <=> L-Glutamate1-semialdehyde
Glutamyl-tRNA reductase (EC 1.2.1.70)
  genes: Solyc04g076870.2.1, LOC101252440 (Solyc01g106390.2.1)
  NADP + L-Glutamate1-semialdehyde + GLT-tRNAs <=> NADPH + 2 H+ + Charged-GLT-tRNAs
Glutamyl-tRNA synthetase (EC 6.1.1.17)
  genes: LOC101244420 (Solyc01g102410.2.1)
  ATP + L-Glutamate + GLT-tRNAs <=> PPi + AMP + H+ + Charged-GLT-tRNAs

Class: Cofactors

MetaCyc pathways covered: tetrapyrrole biosynthesis I (from glutamate)